Organism: Boudabousia tangfeifanii VUL4 3, genome GCF_001856685.1 (Actinomycetota); 9 of 18 orthologous groups of one pathway present.

- GlpA, Glycerol-3-phosphate dehydrogenase (COG0578; EC 1.1.5.3): BK816_RS02310 (WP_071163742.1, 575 aa)
  a quinone + sn-glycerol 3-phosphate = dihydroxyacetone phosphate + a quinol
- GpsA, Glycerol-3-phosphate dehydrogenase (COG0240; EC 1.1.1.94): BK816_RS03000 (WP_071163855.1, 340 aa)
  (1) sn-glycerol 3-phosphate + NAD(+) = dihydroxyacetone phosphate + NADH + H(+). (2) sn-glycerol 3-phosphate + NADP(+) = dihydroxyacetone phosphate + NADPH + H(+)
- Dxr, 1-deoxy-D-xylulose 5-phosphate reductoisomerase (COG0743; EC 1.1.1.267): BK816_RS05235 (WP_071164235.1, 407 aa)
  2-C-methyl-D-erythritol 4-phosphate + NADP(+) = 1-deoxy-D-xylulose 5-phosphate + NADPH + H(+)
- IspA, Geranylgeranyl pyrophosphate synthase (COG0142; EC 2.5.1.10): BK816_RS01865 (WP_071164884.1, 333 aa), BK816_RS04765 (WP_071164153.1, 361 aa)
  isopentenyl diphosphate + (2E)-geranyl diphosphate = (2E,6E)-farnesyl diphosphate + diphosphate
- IspD, 2-C-methyl-D-erythritol 4-phosphate cytidylyltransferase (COG1211; EC 2.7.7.60): BK816_RS08360 (WP_071164750.1, 255 aa)
  2-C-methyl-D-erythritol 4-phosphate + CTP + H(+) = 4-CDP-2-C-methyl-D-erythritol + diphosphate
- IspE, 4-diphosphocytidyl-2-C-methyl-D-erythritol 2-phosphate synthase (COG1947; EC 2.7.1.148): BK816_RS09675 (WP_236842374.1, 371 aa)
  4-CDP-2-C-methyl-D-erythritol + ATP = 4-CDP-2-C-methyl-D-erythritol 2-phosphate + ADP + H(+)
- IspF, 2-C-methyl-D-erythritol 2,4-cyclodiphosphate synthase (COG0245; EC 4.6.1.12): BK816_RS07975 (WP_071165012.1, 161 aa)
  4-CDP-2-C-methyl-D-erythritol 2-phosphate = 2-C-methyl-D-erythritol 2,4-cyclic diphosphate + CMP
- IspG, 4-hydroxy-3-methylbut-2-enyl diphosphate synthase IspG/GcpE (COG0821; EC 1.17.7.1;EC 1.17.7.3): BK816_RS05225 (WP_071164233.1, 390 aa)
  (2E)-4-hydroxy-3-methylbut-2-enyl diphosphate + 2 oxidized [2Fe-2S]-[ferredoxin] + H2O = 2-C-methyl-D-erythritol 2,4-cyclic diphosphate + 2 reduced [2Fe-2S]-[ferredoxin] + H(+); (2E)-4-hydroxy-3-methylbut-2-enyl diphosphate + oxidized [flavodoxin] + H2O + 2 H(+) = 2-C-methyl-D-erythritol 2,4-cyclic diphosphate + reduced [flavodoxin]
- IspH, 4-Hydroxy-3-methylbut-2-enyl diphosphate reductase IspH (COG0761; EC 1.17.7.4): BK816_RS06285 (WP_071164411.1, 334 aa)
  (1) isopentenyl diphosphate + 2 oxidized [2Fe-2S]-[ferredoxin] + H2O = (2E)-4-hydroxy-3-methylbut-2-enyl diphosphate + 2 reduced [2Fe-2S]-[ferredoxin] + 2 H(+). (2) dimethylallyl diphosphate + 2 oxidized [2Fe-2S]-[ferredoxin] + H2O = (2E)-4-hydroxy-3-methylbut-2-enyl diphosphate + 2 reduced [2Fe-2S]-[ferredoxin] + 2 H(+)
Not found in this genome: DAK1 (COG2376), GldA (COG0371), PksG (COG3425), HMG1 (COG1257), ERG12 (COG1577), ERG8 (COG3890), MVD1 (COG3407), Idi (COG1443), LldD (COG1304)

Pathway or system: Isoprenoid biosynthesis.
